A KEGG organism pathway
Organism: Roseovarius sp. AK1035 (Prokaryotes > Bacteria > Alphaproteobacteria > Roseovarius)
Projected from a reference pathway through KEGG orthologs, so not all of it need apply to this organism.

## Genes
RAK1035_3894: D-alanine--D-alanine ligase [K01921; EC 6.3.2.4]
RAK1035_3008: Alanine racemase [K01775; EC 5.1.1.1]
RAK1035_2485: UDP-N-acetylmuramoylalanyl-D-glutamyl-2,6-diaminopimelate--D-alanyl-D-alanine ligase [K01929; EC 6.3.2.10]
RAK1035_2486: Phospho-N-acetylmuramoyl-pentapeptide-transferase [K01000; EC 2.7.8.13]
RAK1035_3898: UDP-N-acetylglucosamine--N-acetylmuramyl-(pentapeptide) pyrophosphoryl-undecaprenol N-acetylglucosamine transferase [K02563; EC 2.4.1.227]

The pathway described above: Vancomycin resistance - Roseovarius sp. AK1035
KEGG pathway rok01502
Class: Human Diseases > Drug resistance: antimicrobial
